Organism: Quercus lobata
Source: MapMan bin assignment (PLAZA 5.0)

Genes assigned to this bin (3):
- QL03p047161
- QL03p047145
- QL03p047172

MapMan bin: Coenzyme metabolism > phylloquinone biosynthesis > multifunctional phylloquinone biosynthesis protein (PHYLLO)
Identifier: 7.14.3
Parent bin: Coenzyme metabolism > phylloquinone biosynthesis
